Organism: Petunia axillaris
Source: MapMan bin assignment (PLAZA 5.0)

Component (2):
Peaxi162Scf01024g00120, Peaxi162Scf00195g00824

Component (5):
Peaxi162Scf00270g00519 Peaxi162Scf00166g00419 Peaxi162Scf00555g00918 Peaxi162Scf00451g00217 Peaxi162Scf00201g00333

Catalytic component (5):
Peaxi162Scf00187g00613, Peaxi162Scf00315g00029, Peaxi162Scf00402g00934, Peaxi162Scf00828g00316, Peaxi162Scf01042g00111

Scaffolding component (3):
Peaxi162Scf00013g00935, Peaxi162Scf00015g00833, Peaxi162Scf00382g00122

Regulatory component TON2/FASS (1):
Peaxi162Scf00386g00533

MapMan bin: Cell cycle organisation > cytokinesis > preprophase microtubule organization > TON1-TRM-PP2A (TTP) preprophase band formation complex
Identifier: 13.4.1.2
Parent bin: Cell cycle organisation > cytokinesis > preprophase microtubule organization
Child terms with annotated genes: Cell cycle organisation > cytokinesis > preprophase microtubule organization > TON1-TRM-PP2A (TTP) preprophase band formation complex > component TON1 (2); Cell cycle organisation > cytokinesis > preprophase microtubule organization > TON1-TRM-PP2A (TTP) preprophase band formation complex > component TRM (5); Cell cycle organisation > cytokinesis > preprophase microtubule organization > TON1-TRM-PP2A (TTP) preprophase band formation complex > catalytic component PP2A-phosphatase (5); Cell cycle organisation > cytokinesis > preprophase microtubule organization > TON1-TRM-PP2A (TTP) preprophase band formation complex > scaffolding component PP2A-phosphatase (3); Cell cycle organisation > cytokinesis > preprophase microtubule organization > TON1-TRM-PP2A (TTP) preprophase band formation complex > PP2A-phosphatase regulatory component TON2/FASS (1)
